A KEGG organism pathway
Organism: Sander lucioperca (pikeperch) (Eukaryotes > Animals > Fishes > other Teleostei)
The steps and any description are KEGG's general ones. This genome's genes are matched to them by orthology.

[Reaction sequence 1]
(1) 1-Phosphatidyl-D-myo-inositol => 1-Phosphatidyl-1D-myo-inositol 4-phosphate. ATP + 1-Phosphatidyl-D-myo-inositol <=> ADP + 1-Phosphatidyl-1D-myo-inositol 4-phosphate (R03361, EC 2.7.1.67). Catalysed by phosphatidylinositol 4-kinase A: pi4kaa (116051012), pi4kab (116054241); phosphatidylinositol 4-kinase type 2: pi4k2a (116042942), pi4k2b (116045740); phosphatidylinositol 4-kinase B: pi4kb (116058022), 116064685.
(2) 1-Phosphatidyl-1D-myo-inositol 4-phosphate => 1-Phosphatidyl-D-myo-inositol 4,5-bisphosphate. ATP + 1-Phosphatidyl-1D-myo-inositol 4-phosphate <=> ADP + 1-Phosphatidyl-D-myo-inositol 4,5-bisphosphate (R03469, EC 2.7.1.68). Catalysed by 1-phosphatidylinositol-4-phosphate 5-kinase: pip5k1ba (116034728), 116037298, 116047502, 116049525, pip5k1bb (116056706), pip5k1ca (116063377); phosphatidylinositol-4-phosphate 5-kinase-like protein 1: pip5kl1 (116041450).
(3) 1-Phosphatidyl-D-myo-inositol 4,5-bisphosphate => D-myo-Inositol 1,4,5-trisphosphate. 1-Phosphatidyl-D-myo-inositol 4,5-bisphosphate + H2O <=> D-myo-Inositol 1,4,5-trisphosphate + 1,2-Diacyl-sn-glycerol (R03435, EC 3.1.4.11). Catalysed by phosphatidylinositol phospholipase C, gamma-1: 116038103, plcg1 (116062265); phosphatidylinositol phospholipase C, delta: 116036882, plcd1a (116037882), 116053544, plcd1b (116055053), 116061889, plcd3a (116063899), 116067518; phosphatidylinositol phospholipase C, beta: plcb2 (116035628), plcb3 (116039890), plcb1l (116041939), 116057948, 116061747; phosphatidylinositol phospholipase C, gamma-2: plcg2 (116040257); phosphatidylinositol phospholipase C, epsilon: plce1 (116061354); phosphatidylinositol phospholipase C, zeta: 116038420; phosphatidylinositol phospholipase C, eta: plch1 (116047568), plch2b (116051449), plch2a (116058315).
(4) D-myo-Inositol 1,4,5-trisphosphate => 1D-myo-Inositol 1,3,4,5-tetrakisphosphate. ATP + D-myo-Inositol 1,4,5-trisphosphate <=> ADP + 1D-myo-Inositol 1,3,4,5-tetrakisphosphate (R03433, EC 2.7.1.127). Catalysed by 1D-myo-inositol-triphosphate 3-kinase: itpka (116035461), itpkcb (116047693), si:ch73-22a13.3 (116052394), itpkca (116064706), itpkb (116066403).

[Reaction sequence 2]
(1) 1D-myo-Inositol 1,3,4,5-tetrakisphosphate => 1D-myo-Inositol 1,3,4-trisphosphate. 1D-myo-Inositol 1,3,4,5-tetrakisphosphate + H2O <=> 1D-myo-Inositol 1,3,4-trisphosphate + Orthophosphate (R03430, EC 3.1.3.56). Catalysed by inositol polyphosphate 5-phosphatase INPP5A: inpp5a (116039332), inpp5l (116053898); inositol polyphosphate 5-phosphatase INPP5J/K: inpp5ja (116035126), inpp5ka (116038872), inpp5jb (116056717), inpp5kb (116065033).
(2) 1D-myo-Inositol 1,3,4-trisphosphate => D-myo-Inositol 3,4-bisphosphate. 1D-myo-Inositol 1,3,4-trisphosphate + H2O <=> D-myo-Inositol 3,4-bisphosphate + Orthophosphate (R03427, EC 3.1.3.57). Catalysed by inositol polyphosphate 1-phosphatase: inpp1 (116066658).
(3) D-myo-Inositol 3,4-bisphosphate => 1D-myo-Inositol 3-phosphate. D-myo-Inositol 3,4-bisphosphate + H2O <=> 1D-myo-Inositol 3-phosphate + Orthophosphate (R04372, EC 3.1.3.66). Catalysed by inositol polyphosphate-4-phosphatase: inpp4b (116034382), 116044431, inpp4aa (116046088).
(4) 1D-myo-Inositol 3-phosphate => myo-Inositol. 1D-myo-Inositol 3-phosphate + H2O <=> myo-Inositol + Orthophosphate (R01187, EC 3.1.3.25). Catalysed by myo-inositol-1(or 4)-monophosphatase: 116048596, 116048597, 116064109, 118495948.

[Reaction sequence 3]
(1) 1D-myo-Inositol 1,3,4-trisphosphate => 1D-myo-Inositol 1,3,4,6-tetrakisphosphate. ATP + 1D-myo-Inositol 1,3,4-trisphosphate <=> ADP + 1D-myo-Inositol 1,3,4,6-tetrakisphosphate (R03429, EC 2.7.1.159). Catalysed by inositol-1,3,4-trisphosphate 5/6-kinase / inositol-tetrakisphosphate 1-kinase: itpk1b (116035499), 116038963.
(2) 1D-myo-Inositol 1,3,4,6-tetrakisphosphate => 1D-myo-Inositol 1,3,4,5,6-pentakisphosphate. ATP + 1D-myo-Inositol 1,3,4,6-tetrakisphosphate <=> ADP + 1D-myo-Inositol 1,3,4,5,6-pentakisphosphate (R03478, EC 2.7.1.140). Catalysed by inositol-polyphosphate multikinase: ipmkb (116067490).
(3) 1D-myo-Inositol 1,3,4,5,6-pentakisphosphate => Phytic acid. Phytic acid + ADP <=> 1D-myo-Inositol 1,3,4,5,6-pentakisphosphate + ATP (R05202, EC 2.7.1.158). Catalysed by inositol-pentakisphosphate 2-kinase: ippk (116047809).

[Further reactions]
* 1-Phosphatidyl-D-myo-inositol => Inositol 1-phosphate. 1-Phosphatidyl-D-myo-inositol + H2O <=> Inositol 1-phosphate + 1,2-Diacyl-sn-glycerol (R03332, EC 3.1.4.11, 4.6.1.13). Catalysed by phosphatidylinositol phospholipase C, gamma-1: 116038103, plcg1; 1-phosphatidylinositol phosphodiesterase: 116035966, 116036094, si:dkey-266f7.9 (116047362); phosphatidylinositol phospholipase C, delta: 116036882, plcd1a, 116053544, plcd1b, 116061889, plcd3a, 116067518; phosphatidylinositol phospholipase C, beta: plcb2, plcb3, plcb1l, 116057948, 116061747; phosphatidylinositol phospholipase C, gamma-2: plcg2; phosphatidylinositol phospholipase C, epsilon: plce1; phosphatidylinositol phospholipase C, zeta: 116038420; phosphatidylinositol phospholipase C, eta: plch1, plch2b, plch2a.
* Inositol 1-phosphate => myo-Inositol. Inositol 1-phosphate + H2O <=> myo-Inositol + Orthophosphate (R01185, EC 3.1.3.25). Catalysed by myo-inositol-1(or 4)-monophosphatase: 116048596, 116048597, 116064109, 118495948.
* 3-Oxopropanoate => Acetyl-CoA. 3-Oxopropanoate + CoA + NAD+ <=> Acetyl-CoA + CO2 + NADH + H+ (R00705, EC 1.2.1.18, 1.2.1.27). Catalysed by malonate-semialdehyde dehydrogenase (acetylating) / methylmalonate-semialdehyde dehydrogenase: aldh6a1 (116035562), 116057921.
* 3-Oxopropanoate => Acetyl-CoA. 3-Oxopropanoate + CoA + NADP+ <=> Acetyl-CoA + CO2 + NADPH + H+ (R00706, EC 1.2.1.18). Catalysed by malonate-semialdehyde dehydrogenase (acetylating) / methylmalonate-semialdehyde dehydrogenase: aldh6a1, 116057921.
* Glycerone phosphate => D-Glyceraldehyde 3-phosphate. D-Glyceraldehyde 3-phosphate <=> Glycerone phosphate (R01015, EC 5.3.1.1). Catalysed by triosephosphate isomerase (TIM): tpi1a (116046415), tpi1b (116049722).
* myo-Inositol => D-Glucuronate. myo-Inositol + Oxygen <=> D-Glucuronate + H2O (R01184, EC 1.13.99.1). Catalysed by inositol oxygenase: miox (116045638).
* myo-Inositol => 1-Phosphatidyl-D-myo-inositol. CDP-diacylglycerol + myo-Inositol <=> CMP + 1-Phosphatidyl-D-myo-inositol (R01802, EC 2.7.8.11). Catalysed by CDP-diacylglycerol--inositol 3-phosphatidyltransferase: cdipt (116060863).
* 1-Phosphatidyl-D-myo-inositol => 1-Phosphatidyl-1D-myo-inositol 3-phosphate. ATP + 1-Phosphatidyl-D-myo-inositol <=> ADP + 1-Phosphatidyl-1D-myo-inositol 3-phosphate (R03362, EC 2.7.1.137, 2.7.1.154). Catalysed by phosphatidylinositol 3-kinase: pik3c3 (116043323); phosphatidylinositol-4-phosphate 3-kinase: pik3c2g (116038419), pik3c2a (116046816), pik3c2b (116061840).
* 1-Phosphatidyl-1D-myo-inositol 3-phosphate => 1-Phosphatidyl-D-myo-inositol. 1-Phosphatidyl-1D-myo-inositol 3-phosphate + H2O <=> 1-Phosphatidyl-D-myo-inositol + Orthophosphate (R03363, EC 3.1.3.64, 3.1.3.67). Catalysed by myotubularin: mtm1 (116043962); phosphatidylinositol-3,4,5-trisphosphate 3-phosphatase and dual-specificity protein phosphatase PTEN: 116055194, ptenb (116059244).
* Phosphatidylinositol-3,4,5-trisphosphate => 1-Phosphatidyl-D-myo-inositol 4,5-bisphosphate. Phosphatidylinositol-3,4,5-trisphosphate + H2O <=> 1-Phosphatidyl-D-myo-inositol 4,5-bisphosphate + Orthophosphate (R04513, EC 3.1.3.67). Catalysed by phosphatidylinositol-3,4,5-trisphosphate 3-phosphatase and dual-specificity protein phosphatase PTEN: 116055194, ptenb.
* 1-Phosphatidyl-D-myo-inositol 4,5-bisphosphate => 1-Phosphatidyl-1D-myo-inositol 4-phosphate. 1-Phosphatidyl-D-myo-inositol 4,5-bisphosphate + H2O <=> 1-Phosphatidyl-1D-myo-inositol 4-phosphate + Orthophosphate (R04404, EC 3.1.3.36). Catalysed by inositol polyphosphate 5-phosphatase INPP5B/F: inpp5b (116043066), ocrl (116052516); inositol polyphosphate 5-phosphatase INPP5E: inpp5e (116054322); synaptojanin: synj1 (116037113).
* 1-Phosphatidyl-1D-myo-inositol 4-phosphate => 1-Phosphatidyl-1D-myo-inositol 3,4-bisphosphate. ATP + 1-Phosphatidyl-1D-myo-inositol 4-phosphate <=> ADP + 1-Phosphatidyl-1D-myo-inositol 3,4-bisphosphate (R05795, EC 2.7.1.154). Catalysed by phosphatidylinositol-4-phosphate 3-kinase: pik3c2g, pik3c2a, pik3c2b.
* 1-Phosphatidyl-1D-myo-inositol 3,4-bisphosphate => 1-Phosphatidyl-1D-myo-inositol 3-phosphate. 1-Phosphatidyl-1D-myo-inositol 3,4-bisphosphate + H2O <=> 1-Phosphatidyl-1D-myo-inositol 3-phosphate + Orthophosphate (R07299, EC 3.1.3.66). Catalysed by inositol polyphosphate-4-phosphatase: inpp4b, 116044431, inpp4aa.
* 1-Phosphatidyl-1D-myo-inositol 3-phosphate => 1-Phosphatidyl-1D-myo-inositol 3,5-bisphosphate. ATP + 1-Phosphatidyl-1D-myo-inositol 3-phosphate <=> ADP + 1-Phosphatidyl-1D-myo-inositol 3,5-bisphosphate (R05802, EC 2.7.1.150). Catalysed by 1-phosphatidylinositol-3-phosphate 5-kinase: pikfyve (116049425).
* 1-Phosphatidyl-1D-myo-inositol 3,5-bisphosphate => 1-Phosphatidyl-1D-myo-inositol 5-phosphate. 1-Phosphatidyl-1D-myo-inositol 3,5-bisphosphate + H2O <=> 1-Phosphatidyl-1D-myo-inositol 5-phosphate + Orthophosphate (R10928, EC 3.1.3.95). Catalysed by myotubularin: mtm1; myotubularin-related protein 1/2: mtmr1a (116043936), mtmr2 (116064840); myotubularin-related protein 3/4: mtmr3 (116051666), mtmr4 (116058132); myotubularin-related protein 6/7/8: mtmr7a (116036527), mtmr6 (116051081), mtmr7b (116059818); myotubularin-related protein 14: mtmr14 (116059778).
* 1-Phosphatidyl-1D-myo-inositol 5-phosphate => 1-Phosphatidyl-D-myo-inositol 4,5-bisphosphate. ATP + 1-Phosphatidyl-1D-myo-inositol 5-phosphate <=> ADP + 1-Phosphatidyl-D-myo-inositol 4,5-bisphosphate (R05803, EC 2.7.1.149). Catalysed by 1-phosphatidylinositol-5-phosphate 4-kinase: pip4k2aa (116037890), 116039573, pip4k2ca (116059593), 116066176.
* 1-Phosphatidyl-D-myo-inositol 4,5-bisphosphate => Phosphatidylinositol-3,4,5-trisphosphate. ATP + 1-Phosphatidyl-D-myo-inositol 4,5-bisphosphate <=> ADP + Phosphatidylinositol-3,4,5-trisphosphate (R04545, EC 2.7.1.153). Catalysed by phosphatidylinositol-4,5-bisphosphate 3-kinase catalytic subunit alpha/beta/delta: 116038100, pik3cb (116038947), pik3cd (116040928), 116046126, zgc:158659 (116067149); phosphatidylinositol-4,5-bisphosphate 3-kinase catalytic subunit gamma: si:rp71-17i16.5 (116040995), pik3cg (116054767).
* Phosphatidylinositol-3,4,5-trisphosphate => 1-Phosphatidyl-1D-myo-inositol 3,4-bisphosphate. Phosphatidylinositol-3,4,5-trisphosphate + H2O <=> 1-Phosphatidyl-1D-myo-inositol 3,4-bisphosphate + Orthophosphate (R09827, EC 3.1.3.36, 3.1.3.86). Catalysed by inositol polyphosphate 5-phosphatase INPP5B/F: inpp5b, ocrl; phosphatidylinositol-3,4,5-trisphosphate 5-phosphatase 1: inpp5d (116058997); phosphatidylinositol-3,4,5-trisphosphate 5-phosphatase 2: inppl1a (116045583), inppl1b (116052336); inositol polyphosphate 5-phosphatase INPP5E: inpp5e; synaptojanin: synj1.
* 1-Phosphatidyl-1D-myo-inositol 3,5-bisphosphate => 1-Phosphatidyl-1D-myo-inositol 3-phosphate. 1-Phosphatidyl-1D-myo-inositol 3,5-bisphosphate + H2O <=> 1-Phosphatidyl-1D-myo-inositol 3-phosphate + Orthophosphate (R12124, EC 3.1.3.-). Catalysed by phosphatidylinositol 3,5-bisphosphate 5-phosphatase: fig4a (116066160).
* 1-Phosphatidyl-1D-myo-inositol 4-phosphate => 1-Phosphatidyl-D-myo-inositol. 1-Phosphatidyl-1D-myo-inositol 4-phosphate + H2O <=> 1-Phosphatidyl-D-myo-inositol + Orthophosphate (R11680, EC 3.1.3.-). Catalysed by phosphatidylinositol 4-phosphatase: sacm1la (116035704), 116066637; phosphatidylinositol 4-phosphatase: inpp5f (116039376).
* D-myo-Inositol 1,4,5-trisphosphate => 1D-myo-Inositol 1,4-bisphosphate. D-myo-Inositol 1,4,5-trisphosphate + H2O <=> 1D-myo-Inositol 1,4-bisphosphate + Orthophosphate (R03394, EC 3.1.3.56). Catalysed by inositol polyphosphate 5-phosphatase INPP5A: inpp5a, inpp5l; inositol polyphosphate 5-phosphatase INPP5J/K: inpp5ja, inpp5ka, inpp5jb, inpp5kb.
* 1D-myo-Inositol 1,4-bisphosphate => myo-Inositol 4-phosphate. 1D-myo-Inositol 1,4-bisphosphate + H2O <=> myo-Inositol 4-phosphate + Orthophosphate (R03393, EC 3.1.3.57). Catalysed by inositol polyphosphate 1-phosphatase: inpp1.
* myo-Inositol 4-phosphate => myo-Inositol. myo-Inositol 4-phosphate + H2O <=> myo-Inositol + Orthophosphate (R01186, EC 3.1.3.25). Catalysed by myo-inositol-1(or 4)-monophosphatase: 116048596, 116048597, 116064109, 118495948.
* D-myo-Inositol 1,4,5-trisphosphate => 1D-myo-Inositol 1,4,5,6-tetrakisphosphate. ATP + D-myo-Inositol 1,4,5-trisphosphate <=> ADP + 1D-myo-Inositol 1,4,5,6-tetrakisphosphate (R05800, EC 2.7.1.151). Catalysed by inositol-polyphosphate multikinase: ipmkb.
* 1D-myo-Inositol 1,4,5,6-tetrakisphosphate => 1D-myo-Inositol 1,3,4,5,6-pentakisphosphate. ATP + 1D-myo-Inositol 1,4,5,6-tetrakisphosphate <=> ADP + 1D-myo-Inositol 1,3,4,5,6-pentakisphosphate (R05801, EC 2.7.1.151). Catalysed by inositol-polyphosphate multikinase: ipmkb.
* 1D-myo-Inositol 1,3,4,5-tetrakisphosphate => D-myo-Inositol 1,4,5-trisphosphate. 1D-myo-Inositol 1,3,4,5-tetrakisphosphate + H2O <=> D-myo-Inositol 1,4,5-trisphosphate + Orthophosphate (R03434, EC 3.1.3.62). Catalysed by multiple inositol-polyphosphate phosphatase / 2,3-bisphosphoglycerate 3-phosphatase: 116055165, minpp1b (116059242).
* 1D-myo-Inositol 1,3,4-trisphosphate => 1D-myo-Inositol 1,3,4,5-tetrakisphosphate. ATP + 1D-myo-Inositol 1,3,4-trisphosphate <=> ADP + 1D-myo-Inositol 1,3,4,5-tetrakisphosphate (R03428, EC 2.7.1.159). Catalysed by inositol-1,3,4-trisphosphate 5/6-kinase / inositol-tetrakisphosphate 1-kinase: itpk1b, 116038963.
* Phytic acid => 1-Diphosinositol pentakisphosphate. ATP + Phytic acid <=> ADP + 1-Diphosinositol pentakisphosphate (R05799, EC 2.7.4.24). Catalysed by inositol-hexakisphosphate/diphosphoinositol-pentakisphosphate 1-kinase: ppip5k1b (116060309), ppip5k1a (116067269).
* 1-Diphosinositol pentakisphosphate => 1D-myo-Inositol 1,5-bis(diphosphate) 2,3,4,6-tetrakisphosphate. ATP + 1-Diphosinositol pentakisphosphate <=> ADP + 1D-myo-Inositol 1,5-bis(diphosphate) 2,3,4,6-tetrakisphosphate (R10548, EC 2.7.4.21). Catalysed by inositol-hexakisphosphate 5-kinase: 116035436, ip6k2b (116041531), ip6k1 (116051126).
* Phytic acid => 5-PP-InsP5. ATP + Phytic acid <=> ADP + 5-PP-InsP5 (R09087, EC 2.7.4.21). Catalysed by inositol-hexakisphosphate 5-kinase: 116035436, ip6k2b, ip6k1.
* 5-PP-InsP5 => 1D-myo-Inositol 1,5-bis(diphosphate) 2,3,4,6-tetrakisphosphate. ATP + 5-PP-InsP5 <=> ADP + 1D-myo-Inositol 1,5-bis(diphosphate) 2,3,4,6-tetrakisphosphate (R08964, EC 2.7.4.24). Catalysed by inositol-hexakisphosphate/diphosphoinositol-pentakisphosphate 1-kinase: ppip5k1b, ppip5k1a.
* D-myo-Inositol 1,3-bisphosphate => Inositol 1-phosphate. D-myo-Inositol 1,3-bisphosphate + H2O <=> Inositol 1-phosphate + Orthophosphate (R03330, EC 3.1.3.64). Catalysed by myotubularin: mtm1.
* 1D-myo-Inositol 3,4,5,6-tetrakisphosphate <=> 1D-myo-Inositol 1,3,4,5,6-pentakisphosphate. ATP + 1D-myo-Inositol 3,4,5,6-tetrakisphosphate <=> ADP + 1D-myo-Inositol 1,3,4,5,6-pentakisphosphate (R03479, EC 2.7.1.134). Catalysed by inositol-1,3,4-trisphosphate 5/6-kinase / inositol-tetrakisphosphate 1-kinase: itpk1b, 116038963.
* D-Glucose 6-phosphate <=> 1D-myo-Inositol 3-phosphate (R07324, EC 5.5.1.4). Catalysed by myo-inositol-1-phosphate synthase: 116057351.

[Compounds on the reference map, across all species]
Acetyl-CoA; D-Glucose 6-phosphate; Glycerone phosphate; D-Glyceraldehyde 3-phosphate; myo-Inositol; D-Glucuronate; 3-Oxopropanoate; D-Tagaturonate; 1,2-Diacyl-sn-glycerol; 2,4,6/3,5-Pentahydroxycyclohexanone; Inositol 1-phosphate; 1-Phosphatidyl-D-myo-inositol; Phytic acid; 1D-myo-Inositol 1,4-bisphosphate; 1D-myo-Inositol 1,3,4-trisphosphate; D-myo-Inositol 1,4,5-trisphosphate; 1D-myo-Inositol 1,3,4,5-tetrakisphosphate; 1-Phosphatidyl-1D-myo-inositol 4-phosphate; 1D-myo-Inositol 1,3,4,5,6-pentakisphosphate; myo-Inositol 4-phosphate; D-Bornesitol; L-Bornesitol; 1D-myo-Inositol 3-phosphate; D-myo-Inositol 1,3-bisphosphate; D-myo-Inositol 3,4-bisphosphate; 3D-3,5/4-Trihydroxycyclohexane-1,2-dione; 1D-myo-Inositol 1,3,4,6-tetrakisphosphate; 1D-myo-Inositol 3,4,5,6-tetrakisphosphate; 1-Phosphatidyl-1D-myo-inositol 3-phosphate; D-myo-Inositol 1,2,4,5,6-pentakisphosphate; Inositol 1,2,3,5,6-pentakisphosphate; 1-Phosphatidyl-D-myo-inositol 4,5-bisphosphate; Phosphatidylinositol-3,4,5-trisphosphate; scyllo-Inositol; 2-Deoxy-5-keto-D-gluconic acid; 2-Deoxy-5-keto-D-gluconic acid 6-phosphate; 1-Diphosinositol pentakisphosphate; 5-PP-InsP5; 1-Phosphatidyl-1D-myo-inositol 3,4-bisphosphate; 1D-myo-Inositol 1,4,5,6-tetrakisphosphate; 1-Phosphatidyl-1D-myo-inositol 3,5-bisphosphate; 1-Phosphatidyl-1D-myo-inositol 5-phosphate; 5-Deoxy-D-glucuronate; CDP-1L-myo-inositol; Bis(1L-myo-inositol)-3,1'-phosphate 1-phosphate; 1D-chiro-Inositol; 1-Keto-D-chiro-inositol; 1D-myo-Inositol 1,5-bis(diphosphate) 2,3,4,6-tetrakisphosphate; 3-Dehydro-scyllo-inosose; 5-Dehydro-L-gluconate

The pathway described above: Inositol phosphate metabolism - Sander lucioperca (pikeperch)
KEGG pathway sluc00562
Class: Metabolism > Carbohydrate metabolism

[Modules complete in this genome]
* Inositol phosphate metabolism, PI=> PIP2 => Ins(1,4,5)P3 => Ins(1,3,4,5)P4 (M00130)
* Inositol phosphate metabolism, Ins(1,3,4,5)P4 => Ins(1,3,4)P3 => myo-inositol (M00131)
* Inositol phosphate metabolism, Ins(1,3,4)P3 => phytate (M00132)

[Related pathways]
* Glycolysis / Gluconeogenesis; Citrate cycle (TCA cycle); Pentose and glucuronate interconversions; Glycerophospholipid metabolism
